One subsystem of EMBL GEMs Helicobacter suis HS1, a genome-scale metabolic model of Helicobacter suis HS1: 7 reactions.
The model file names no subsystems; reactions are grouped by the subsystem or pathway that their identifiers have in BiGG, VMH, KEGG or MetaCyc, so a group may be only a fragment of its pathway.

- FADH2 + E-Phenylitaconyl-CoA => FAD + Benzylsuccinyl-CoA in the cytosol. Benzylsuccinyl-CoA dehydrogenase, no gene assigned.
- Succinyl-CoA + Benzylsuccinate <=> Succinate + Benzylsuccinyl-CoA in the cytosol. Benzylsuccinate CoA-transferase (EC 2.8.3.15), no gene assigned.
- 4 H+ + Succinyl-CoA + Benzoate <=> Succinate + Benzoyl-CoA in the cytosol. Succinyl:benzoate CoA transferase, no gene assigned.
- CoA + 4 H+ + O-Succinylbenzoyl-CoA <=> Succinyl-CoA + Benzoyl-CoA in the cytosol. Benzoylsuccinyl-CoA thiolase, no gene assigned.
- Fumarate + Toluene <=> Benzylsuccinate in the cytosol. Benzylsuccinate synthase (EC 4.1.99.11), no gene assigned.
- H2O + E-Phenylitaconyl-CoA <=> (Hydroxymethylphenyl)succinyl-CoA in the cytosol. Phenylitaconyl-CoA hydratase (EC 4.2.1.-), no gene assigned.
- NAD+ + (Hydroxymethylphenyl)succinyl-CoA <=> H+ + NADH + O-Succinylbenzoyl-CoA in the cytosol. 2-[hydroxy(phenyl)methyl]-succinyl-CoA dehydrogenase, no gene assigned.

Subsystem: Aromatic Compound degradation